Organism: Eragrostis curvula
Source: MapMan bin assignment (PLAZA 5.0)

Genes assigned to this bin (2):
- EJB05_31659
- MED10

MapMan bin: RNA biosynthesis > RNA polymerase II-dependent transcription > transcription co-activation > MEDIATOR complex > middle module > component MED10
Identifier: 15.3.4.4.2.4
Parent bin: RNA biosynthesis > RNA polymerase II-dependent transcription > transcription co-activation > MEDIATOR complex > middle module
